Pathway: Polycomb repressive complex - Ciona intestinalis (yellow sea squirt)
KEGG pathway cin03083
Organism: Ciona intestinalis (yellow sea squirt) (Eukaryotes > Animals > other Chordates > Tunicates)
Derived from the reference map by orthology, which does not show that the pathway is active here.
Class: Genetic Information Processing > Chromosome

Genes:
* 100181511: S-phase kinase-associated protein 1 [K03094]
* ck2b (445589): casein kinase II subunit beta [K03115]
* 104265746: Max protein [K04453]
* 778561: LOW QUALITY PROTEIN: histone acetyltransferase p300 [K04498; EC 2.3.1.48]
* 100186761: LOW QUALITY PROTEIN: histone deacetylase 1-like [K06067; EC 3.5.1.98]
* 100175624: ubiquitin-conjugating enzyme E2-17 kDa [K06689; EC 2.3.2.23]
* 100183458: ubiquitin-conjugating enzyme E2-17 kDa [K06689; EC 2.3.2.23]
* 100183640: ubiquitin-conjugating enzyme E2-17 kDa-like [K06689; EC 2.3.2.23]
* 100185831: ubiquitin-conjugating enzyme E2-17 kDa [K06689; EC 2.3.2.23]
* 104266887: ubiquitin-conjugating enzyme E2 D3-like [K06689; EC 2.3.2.23]
* 100177765: ubiquitin carboxyl-terminal hydrolase BAP1-like [K08588; EC 3.4.19.12]
* zf(c2h2)-66 (100169915): transcription factor YY [K09201]
* foxk (778618): forkhead box protein K [K09404]
* 100181206: UDP-N-acetylglucosamine--peptide N-acetylglucosaminyltransferase 110 kDa subunit isoform X1 [K09667; EC 2.4.1.255]
* zf(cxxc)-1 (778852): zinc finger protein [K10276; EC 1.14.11.27]
* 100181787: E3 ubiquitin-protein ligase RING2 [K10695; EC 2.3.2.27]
* 104265886: histone-binding protein RBBP4 [K10752]
* 100177449: histone-lysine N-methyltransferase EZH2 [K11430; EC 2.1.1.356]
* scmh1 (778748): polycomb protein SCMH1 [K11461]
* 100180904: polycomb protein EED [K11462]
* 100185521: polycomb protein SUZ12 [K11463]
* 113474371: YY1-associated factor 2 [K11468]
* 100176097: additional sex combs-like protein [K11471]
* 100177234: metal regulatory transcription factor 2 [K11485]
* 100185637: polycomb group RING finger protein 1 [K11487]
* 100185402: polycomb group RING finger protein 3 [K11488]
* 100186524: DDB1- and CUL4-associated factor 7 [K11805]
* 100177157: ubiquitin carboxyl-terminal hydrolase 7 [K11838; EC 3.4.19.12]
* 100177168: ubiquitin carboxyl-terminal hydrolase 16-like [K11844; EC 3.4.19.12]
* 100182618: pre-rRNA-processing protein IPI1 [K14827]
* 100176938: COMPASS component SWD3 [K14963]
* 100178580: host cell factor 2-like [K14966]
* zf(c2h2)-34 (778943): zinc finger protein AEBP2 [K17452]
* 100178568: bcl-6 corepressor [K23215]
